Pathway: Mycolic acid biosynthesis - Corynebacterium singulare
KEGG pathway csx00074
Organism: Corynebacterium singulare (Prokaryotes > Bacteria > Actinomycetota > Corynebacterium)
Derived from the reference map by orthology, which does not show that the pathway is active here.
Class: Metabolism > Lipid metabolism

Mycolic acids are alpha-alkyl, beta-hydroxy long-chain fatty acids, which are essential components of the cell walls of mycobacteria and related bacteria such as Nocardia and Rhodococcus. The structures of mycolic acids are composed of a meromycolic chain and an alpha-branch. Functional groups and carbon chain lengths vary depending on the genus, species and strain levels of bacteria. Corynebacteria also synthesize mycolic acids, called corynomycolic acids, which are shorter and less modified than mycobacterial mycolic acids. In mycobacteria, the biosynthetic pathway starts with de novo synthesis and elongation of fatty acids by FAS I and FAS II, respectively. FAS II products undergo further elongation, desaturation and modification to produce meromycolic acids, while carboxylation of very-long-chain acyl-CoA further elongated by FAS I yields carboxyacyl-CoA (alpha-branch). Mycolic beta-ketoester formed by condensation of the activated meromycolic chain and the carboxylated acyl chain, upon reduction, leads to the mature mycolate, TMM (trehalose monomycolate). Mycolyltransferase (Ag85) then catalyzes the transfer of a mycolate from TMM to the cell wall arabinogalactan and to other TMMs to form mAGP and TDM (trehalose dimycolate), respectively.

## Mycolic acid biosynthesis, meromycolic acid + alpha-carboxyacyl-CoA + trehalose => TMM => TDM/mAGP/GMM (module M00887, complete in this genome)
1) Very-long-chain acyl-CoA => Very-long-chain alpha-carboxyacyl-CoA. ATP + Very-long-chain acyl-CoA + HCO3- <=> ADP + Orthophosphate + Very-long-chain alpha-carboxyacyl-CoA (R13256, EC 6.4.1.-). Catalysed by acetyl-CoA/propionyl-CoA/long-chain acyl-CoA carboxylase, biotin carboxylase, biotin carboxyl carrier protein: bccA1 (CSING_03040), bccA2 (CSING_03230); long-chain acyl-CoA carboxylase carboxyl transferase subunit: pccB (CSING_12315); propionyl-CoA/long-chain acyl-CoA carboxylase carboxyl transferase subunit: dts1 (CSING_03075), accD5 (CSING_03080); acyl-CoA carboxylase epsilon subunit: CSING_03070.
2) New starting compound: Meromycolic acid => Meromycoloyl-[acp Pks13]. ATP + Meromycolic acid + Acyl-carrier protein <=> AMP + Diphosphate + Meromycoloyl-[acp Pks13] (R13274, EC 6.2.1.-). Catalysed by fatty acyl-AMP ligase FadD32: CSING_12325.
3) Meromycoloyl-[acp Pks13] + Very-long-chain alpha-carboxyacyl-CoA + alpha,alpha-Trehalose => Trehalose mycolic-beta-ketoester. Meromycoloyl-[acp] + Very-long-chain alpha-carboxyacyl-CoA + alpha,alpha-Trehalose <=> Trehalose mycolic-beta-ketoester + CoA + CO2 + Acyl-carrier protein (R13275). Catalysed by polyketide synthase 13: pks13 (CSING_12320).
4) Trehalose mycolic-beta-ketoester => Trehalose monomycolate. Trehalose monomycolate + NADP+ <=> Trehalose mycolic-beta-ketoester + NADPH + H+ (R13276). Catalysed by mycolic acid reductase: cmrA (CSING_10660).
5) Trehalose monomycolate => Trehalose dimycolate. 2 Trehalose monomycolate <=> alpha,alpha-Trehalose + Trehalose dimycolate (R13277, EC 2.3.1.122). Catalysed by diacylglycerol O-acyltransferase / trehalose O-mycolyltransferase / mycolyltransferase Ag85: CSING_01490, CSING_03450, CSING_10185, CSING_11245, cmtB (CSING_12345).
6) From the product of step 4: Trehalose monomycolate => mAGP. Trehalose monomycolate + AGP <=> alpha,alpha-Trehalose + mAGP (R13278, EC 2.3.1.-). Catalysed by diacylglycerol O-acyltransferase / trehalose O-mycolyltransferase / mycolyltransferase Ag85: CSING_01490, CSING_03450, CSING_10185, CSING_11245, cmtB.
7) From the product of step 4: Trehalose monomycolate + D-Glucose => Glucose monomycolate. Trehalose monomycolate + D-Glucose <=> alpha,alpha-Trehalose + Glucose monomycolate (R13280, EC 2.3.1.-). Catalysed by diacylglycerol O-acyltransferase / trehalose O-mycolyltransferase / mycolyltransferase Ag85: CSING_01490, CSING_03450, CSING_10185, CSING_11245, cmtB.

## Further reactions
  Acetyl-CoA => Malonyl-CoA. ATP + Acetyl-CoA + HCO3- <=> ADP + Orthophosphate + Malonyl-CoA (R00742, EC 6.4.1.2). Catalysed by acetyl-CoA/propionyl-CoA/long-chain acyl-CoA carboxylase, biotin carboxylase, biotin carboxyl carrier protein: bccA1, bccA2.
  Malonyl-CoA + Acyl-carrier protein => Malonyl-[acyl-carrier protein]. Malonyl-CoA + Acyl-carrier protein <=> CoA + Malonyl-[acyl-carrier protein] (R01626, EC 2.3.1.-). Catalysed by fatty acid synthase, bacteria type: fas-IB (CSING_01630), fas-IA (CSING_10745).
  Apo-[acyl-carrier protein] => Acyl-carrier protein. CoA + Apo-[acyl-carrier protein] <=> Adenosine 3',5'-bisphosphate + Acyl-carrier protein (R01625, EC 2.7.8.7). Catalysed by holo-[acyl-carrier protein] synthase: acpS (CSING_10725); enterobactin synthetase component D / holo-[acyl-carrier protein] synthase: pptA (CSING_08315).

## Compounds on the reference map, across all species
Acetyl-CoA; D-Glucose; Malonyl-CoA; Acyl-carrier protein; alpha,alpha-Trehalose; Malonyl-[acyl-carrier protein]; Long-chain acyl-CoA; Apo-[acyl-carrier protein]; Long-chain acyl-[acyl-carrier protein]; Very-long-chain acyl-CoA; Glucose monomycolate; Very-long-chain alpha-carboxyacyl-CoA; Long-chain 3-oxoacyl-[acyl-carrier protein]; Long-chain (3R)-3-hydroxyacyl-[acyl-carrier protein]; Long-chain trans-2-enoyl-[acyl-carrier protein]; Very-long-chain acyl-[acyl-carrier protein]; Very-long-chain 3-oxoacyl-[acyl-carrier protein]; Very-long-chain (3R)-3-hydroxyacyl-[acyl-carrier protein]; Very-long-chain trans-2-enoyl-[acyl-carrier protein]; Ultra-long-chain mono-unsaturated acyl-[acyl-carrier protein]; Ultra-long-chain mono-unsaturated 3-oxo-fatty acyl-[acyl-carrier protein]; Ultra-long-chain mono-unsaturated (3R)-3-hydroxyacyl-[acyl-carrier protein]; Ultra-long-chain mono-unsaturated trans-2-enoyl-[acyl-carrier protein]; Ultra-long-chain di-unsaturated acyl-[acyl-carrier protein]; Ultra-long-chain di-unsaturated 3-oxo-fatty acyl-[acyl-carrier protein]; Ultra-long-chain di-unsaturated (3R)-3-hydroxyacyl-[acyl-carrier protein]; Ultra-long-chain di-unsaturated trans-2-enoyl-[acyl-carrier protein]; Meromycolic acid; Meromycoloyl-[acp Pks13]; Trehalose mycolic-beta-ketoester; Trehalose monomycolate; Trehalose dimycolate; Mycolic acid; mAGP

## Modules complete in this genome
  Mycolic acid biosynthesis, meromycolic acid + alpha-carboxyacyl-CoA + trehalose => TMM => TDM/mAGP/GMM (M00887)

## Related pathways
  Fatty acid biosynthesis; Starch and sucrose metabolism; Arabinogalactan biosynthesis - Mycobacterium
